Organism: Oryza brachyantha
Source: MapMan bin assignment (PLAZA 5.0)

Genes assigned to this bin (2):
- OB02G16490
- LOC102702515 (leucine-rich repeat receptor protein kinase MSP1)

MapMan bin: Phytohormone action > signalling peptides > NCRP (non-cysteine-rich-peptide) category > TDL-peptide activity > TDL-peptide receptor (EMS1/MSP1)
Identifier: 11.10.1.7.2
Parent bin: Phytohormone action > signalling peptides > NCRP (non-cysteine-rich-peptide) category > TDL-peptide activity
